Pathway: Spliceosome - Bos javanicus (banteng)
KEGG pathway bjv03040
Organism: Bos javanicus (banteng) (Eukaryotes > Animals > Mammals > Artiodactyla)
Genes are placed on KEGG's reference pathway by orthology. The organism may not use every step.
Only part of this genome's gene assignments is listed here.
Class: Genetic Information Processing > Transcription

After transcription, eukaryotic mRNA precursors contain protein-coding exons and noncoding introns. In the following splicing, introns are excised and exons are joined by a macromolecular complex, the spliceosome. The standard spliceosome is made up of five small nuclear ribonucleoproteins (snRNPs), U1, U2, U4, U5, and U6 snRNPs, and several spliceosome-associated proteins (SAPs). Spliceosomes are not a simple stable complex, but a dynamic family of particles that assemble on the mRNA precursor and help fold it into a conformation that allows transesterification to proceed. Various spliceosome forms (e.g. A-, B- and C-complexes) have been identified.

## Genes
  SNW1 (133255040): SNW domain-containing protein 1 [K06063]
  PPIE (133244785): peptidyl-prolyl isomerase E (cyclophilin E) [K09564; EC 5.2.1.8]
  PRPF19 (133241254): pre-mRNA-processing factor 19 [K10599; EC 2.3.2.27]
  SNRPB (133259363): small nuclear ribonucleoprotein B and B' [K11086]
  133258101: small nuclear ribonucleoprotein Sm D1 [K11087]
  SNRPA (133230619): U1 small nuclear ribonucleoprotein A [K11091]
  SNRPA1 (133234294): U2 small nuclear ribonucleoprotein A' [K11092]
  133249383: U2 small nuclear ribonucleoprotein A' [K11092]
  SNRNP70 (133230919): U1 small nuclear ribonucleoprotein 70kDa [K11093]
  SNRPB2 (133258932): U2 small nuclear ribonucleoprotein B'' [K11094]
  SNRPD2 (133230799): small nuclear ribonucleoprotein D2 [K11096]
  133232539: small nuclear ribonucleoprotein F [K11098]
  SNRPF (133247760): small nuclear ribonucleoprotein F [K11098]
  SART1 (133241471): U4/U6.U5 tri-snRNP-associated protein 1 [K11984]
  LSM3 (133235575): U6 snRNA-associated Sm-like protein LSm3 [K12622]
  LSM4 (133250384): U6 snRNA-associated Sm-like protein LSm4 [K12623]
  133237793: U6 snRNA-associated Sm-like protein LSm5 [K12624]
  LSM5 (133246157): U6 snRNA-associated Sm-like protein LSm5 [K12624]
  LSM6 (133228547): U6 snRNA-associated Sm-like protein LSm6 [K12625]
  133258789: U6 snRNA-associated Sm-like protein LSm6 [K12625]
  LSM7 (133250929): U6 snRNA-associated Sm-like protein LSm7 [K12626]
  PPIL1 (133236195): peptidyl-prolyl cis-trans isomerase-like 1 [K12733; EC 5.2.1.8]
  133257430: peptidyl-prolyl cis-trans isomerase-like 1 [K12733; EC 5.2.1.8]
  DDX39B (133236881): ATP-dependent RNA helicase UAP56/SUB2 [K12812; EC 5.6.2.7]
  DHX16 (133236920): pre-mRNA-splicing factor ATP-dependent RNA helicase DHX16 [K12813; EC 5.6.2.6]
  DHX38 (133230383): pre-mRNA-splicing factor ATP-dependent RNA helicase DHX38/PRP16 [K12815; EC 5.6.2.6]
  DHX8 (133232514): ATP-dependent RNA helicase DHX8/PRP22 [K12818; EC 5.6.2.6]
  DHX15 (133249408): pre-mRNA-splicing factor ATP-dependent RNA helicase DHX15/PRP43 [K12820; EC 5.6.2.6]
  PRPF40A (133259853): pre-mRNA-processing factor 40 homolog A isoform X1 [K12821]
  TCERG1 (133251428): transcription elongation regulator 1 [K12824]
  SF3A1 (133229070): splicing factor 3A subunit 1 [K12825]
  SF3A2 (133250937): splicing factor 3A subunit 2 [K12826]
  SF3A3 (133244807): splicing factor 3A subunit 3 [K12827]
  SF3B1 (133226735): splicing factor 3B subunit 1 [K12828]
  SF3B3 (133229930): splicing factor 3B subunit 3 [K12830]
  SF3B5 (133254122): splicing factor 3B subunit 5 [K12832]
  133226935: pre-mRNA branch site protein p14 [K12833]
  SF3B6 (133257366): pre-mRNA branch site protein p14 [K12833]
  DDX42 (133232624): ATP-dependent RNA helicase DDX42 [K12835; EC 5.6.2.7]
  U2AF1L4 (133230509): splicing factor U2AF 35 kDa subunit [K12836]
  U2AF1 (133250889): splicing factor U2AF 35 kDa subunit [K12836]
  U2AF2 (133231046): splicing factor U2AF 65 kDa subunit [K12837]
  133246321: splicing factor U2AF 65 kDa subunit [K12837]
  SMNDC1 (133239395): survival of motor neuron-related-splicing factor 30 [K12839]
  133237854: splicing factor 45 [K12840]
  RBM17 (133258982): splicing factor 45 [K12840]
  CHERP (133250452): calcium homeostasis endoplasmic reticulum protein [K12841]
  PRPF3 (133242026): U4/U6 small nuclear ribonucleoprotein PRP3 [K12843]
  PRPF31 (133231146): U4/U6 small nuclear ribonucleoprotein PRP31 [K12844]
  SNU13 (133248454): U4/U6 small nuclear ribonucleoprotein SNU13 [K12845]
  SNRNP27 (133257256): U4/U6.U5 tri-snRNP-associated protein 3 [K12846]
  USP39 (133257145): U4/U6.U5 tri-snRNP-associated protein 2 [K12847]
  ZMAT2 (133251364): U4/U6.U5 tri-snRNP component SNU23 [K12848]
  PRPF38A (133244589): pre-mRNA-splicing factor 38A [K12849]
  PRPF38B (133244184): pre-mRNA-splicing factor 38B [K12850]
  EFTUD2 (133232556): 116 kDa U5 small nuclear ribonucleoprotein component [K12852]
  PRPF6 (133259388): pre-mRNA-processing factor 6 [K12855]
  PRPF8 (133231897): pre-mRNA-processing factor 8 [K12856]
  CDC5L (133236341): pre-mRNA-splicing factor CDC5/CEF1 [K12860]
  BCAS2 (133243476): pre-mRNA-splicing factor SPF27 [K12861]
  CWC15 (133261672): protein CWC15 [K12863]
  CTNNBL1 (133259702): beta-catenin-like protein 1 [K12864]
  PQBP1 (133243300): polyglutamine-binding protein 1 [K12865]
  ISY1 (133235584): pre-mRNA-splicing factor ISY1 [K12870]
  AQR (133256018): intron-binding protein aquarius [K12874]
  ACIN1 (133255824): apoptotic chromatin condensation inducer in the nucleus [K12875]
  MAGOH (133244568): protein mago nashi [K12877]
  MAGOHB (133248104): protein mago nashi [K12877]
  THOC1 (133237598): THO complex subunit 1 [K12878]
  THOC2 (133243044): THO complex subunit 2 [K12879]
  133248237: THO complex subunit 2 [K12879]
  THOC3 (133255554): THO complex subunit 3 [K12880]
  ALYREF (133232740): THO complex subunit 4 [K12881]
  NCBP1 (133252796): nuclear cap-binding protein subunit 1 [K12882]
  RBMX (133242358): heterogeneous nuclear ribonucleoprotein G [K12885]
  SRSF1 (133231673): serine/arginine-rich splicing factor 1 [K12890]
  SRSF3 (133236171): serine/arginine-rich splicing factor 3 [K12892]
  133248773: serine/arginine-rich splicing factor 3 [K12892]
  SRSF4 (133231869): serine/arginine-rich splicing factor 4/5/6 [K12893]
  SRSF5 (133254893): serine/arginine-rich splicing factor 4/5/6 [K12893]
  SRSF6 (133259745): serine/arginine-rich splicing factor 4/5/6 [K12893]
  SRSF7 (133256905): serine/arginine-rich splicing factor 7 [K12896]
  TRA2B (133245868): transformer-2 protein [K12897]
  TRA2A (133245949): transformer-2 protein [K12897]
  EIF4A3 (133232791): ATP-dependent RNA helicase [K13025; EC 5.6.2.7]
  SF1 (133241406): splicing factor 1 [K13095]
  FUS (133238530): RNA-binding protein FUS [K13098]
  BUD13 (133261772): pre-mRNA-splicing factor CWC26 [K13106]
  THOC5 (133229057): THO complex subunit 5 [K13174]
  THOC6 (133238154): THO complex subunit 6 [K13175]
  THOC7 (133235258): THO complex subunit 7 [K13176]
  CASC3 (133232372): protein CASC3 [K14323]
  YJU2 (133250864): splicing factor YJU2 [K28527]
